Organism: Oropetium thomaeum
Source: MapMan bin assignment (PLAZA 5.0)

Genes assigned to this bin (7):
Ot_Chr1_g02516, Ot_Chr2_g05672, Ot_Chr3_g25403, Ot_Chr4_g01073, Ot_Chr4_g19754, Ot_Chr6_g20755, Ot_Chr7_g10133

MapMan bin: Protein modification > phosphorylation > protein serine/threonine phosphatase superfamily > PPM/PP2C Mn/Mg-dependent phosphatase families > clade H phosphatase
Identifier: 18.4.25.2.8
Parent bin: Protein modification > phosphorylation > protein serine/threonine phosphatase superfamily > PPM/PP2C Mn/Mg-dependent phosphatase families
